Peptidoglycan biosynthesis - Mycoavidus cysteinexigens
KEGG pathway mcys00550
Organism: Mycoavidus cysteinexigens (Prokaryotes > Bacteria > Betaproteobacteria > Mycoavidus)
Projected from a reference pathway through KEGG orthologs, so not all of it need apply to this organism.
Class: Metabolism > Glycan biosynthesis and metabolism

[Reactions]
UDP-N-acetyl-alpha-D-glucosamine => UDP-N-acetyl-3-(1-carboxyvinyl)-D-glucosamine. Phosphoenolpyruvate + UDP-N-acetyl-alpha-D-glucosamine <=> UDP-N-acetyl-3-(1-carboxyvinyl)-D-glucosamine + Orthophosphate (R00660, EC 2.5.1.7). Catalysed by UDP-N-acetylglucosamine 1-carboxyvinyltransferase: MCB1EB_0288.
UDP-N-acetyl-3-(1-carboxyvinyl)-D-glucosamine => UDP-N-acetylmuramate. UDP-N-acetylmuramate + NAD+ <=> UDP-N-acetyl-3-(1-carboxyvinyl)-D-glucosamine + NADH + H+ (R03191, EC 1.3.1.98). Catalysed by UDP-N-acetylmuramate dehydrogenase: MCB1EB_2158.
UDP-N-acetylmuramate => UDP-N-acetylmuramoyl-L-alanine. ATP + UDP-N-acetylmuramate + L-Alanine <=> ADP + Orthophosphate + UDP-N-acetylmuramoyl-L-alanine (R03193, EC 6.3.2.8). Catalysed by UDP-N-acetylmuramate--alanine ligase: MCB1EB_2041.
UDP-N-acetylmuramoyl-L-alanine => UDP-N-acetylmuramoyl-L-alanyl-D-glutamate. ATP + UDP-N-acetylmuramoyl-L-alanine + D-Glutamate <=> ADP + Orthophosphate + UDP-N-acetylmuramoyl-L-alanyl-D-glutamate (R02783, EC 6.3.2.9). Catalysed by UDP-N-acetylmuramoylalanine--D-glutamate ligase: MCB1EB_2044.
UDP-N-acetylmuramoyl-L-alanyl-gamma-D-glutamyl-L-lysine + D-Alanyl-D-alanine => UDPMurNAc(oyl-L-Ala-D-gamma-Glu-L-Lys-D-Ala-D-Ala). ATP + UDP-N-acetylmuramoyl-L-alanyl-gamma-D-glutamyl-L-lysine + D-Alanyl-D-alanine <=> ADP + Orthophosphate + UDPMurNAc(oyl-L-Ala-D-gamma-Glu-L-Lys-D-Ala-D-Ala) (R04573, EC 6.3.2.10). Catalysed by UDP-N-acetylmuramoyl-tripeptide--D-alanyl-D-alanine ligase: MCB1EB_2046.
UDPMurNAc(oyl-L-Ala-D-gamma-Glu-L-Lys-D-Ala-D-Ala) + di-trans,poly-cis-Undecaprenyl phosphate => MurAc(oyl-L-Ala-D-gamma-Glu-L-Lys-D-Ala-D-Ala)-diphospho-undecaprenol. UDPMurNAc(oyl-L-Ala-D-gamma-Glu-L-Lys-D-Ala-D-Ala) + di-trans,poly-cis-Undecaprenyl phosphate <=> UMP + MurAc(oyl-L-Ala-D-gamma-Glu-L-Lys-D-Ala-D-Ala)-diphospho-undecaprenol (R05629, EC 2.7.8.13). Catalysed by phospho-N-acetylmuramoyl-pentapeptide-transferase: MCB1EB_2045.
MurAc(oyl-L-Ala-D-gamma-Glu-L-Lys-D-Ala-D-Ala)-diphospho-undecaprenol => Undecaprenyl-diphospho-N-acetylmuramoyl-(N-acetylglucosamine)-L-alanyl-gamma-D-glutamyl-L-lysyl-D-alanyl-D-alanine. MurAc(oyl-L-Ala-D-gamma-Glu-L-Lys-D-Ala-D-Ala)-diphospho-undecaprenol + UDP-N-acetyl-alpha-D-glucosamine <=> Undecaprenyl-diphospho-N-acetylmuramoyl-(N-acetylglucosamine)-L-alanyl-gamma-D-glutamyl-L-lysyl-D-alanyl-D-alanine + UDP (R05662, EC 2.4.1.227). Catalysed by UDP-N-acetylglucosamine--N-acetylmuramyl-(pentapeptide) pyrophosphoryl-undecaprenol N-acetylglucosamine transferase: MCB1EB_2042.
UDP-N-acetylmuramoyl-L-alanyl-D-glutamate => UDP-N-acetylmuramoyl-L-alanyl-gamma-D-glutamyl-meso-2,6-diaminopimelate. ATP + UDP-N-acetylmuramoyl-L-alanyl-D-glutamate + meso-2,6-Diaminoheptanedioate <=> ADP + Orthophosphate + UDP-N-acetylmuramoyl-L-alanyl-gamma-D-glutamyl-meso-2,6-diaminopimelate (R02788, EC 6.3.2.13). Catalysed by UDP-N-acetylmuramoyl-L-alanyl-D-glutamate--2,6-diaminopimelate ligase: MCB1EB_2047.
UDP-N-acetylmuramoyl-L-alanyl-gamma-D-glutamyl-meso-2,6-diaminopimelate + D-Alanyl-D-alanine => UDP-N-acetylmuramoyl-L-alanyl-D-glutamyl-6-carboxy-L-lysyl-D-alanyl-D-alanine. ATP + UDP-N-acetylmuramoyl-L-alanyl-gamma-D-glutamyl-meso-2,6-diaminopimelate + D-Alanyl-D-alanine <=> ADP + Orthophosphate + UDP-N-acetylmuramoyl-L-alanyl-D-glutamyl-6-carboxy-L-lysyl-D-alanyl-D-alanine (R04617, EC 6.3.2.10). Catalysed by UDP-N-acetylmuramoyl-tripeptide--D-alanyl-D-alanine ligase: MCB1EB_2046.
UDP-N-acetylmuramoyl-L-alanyl-D-glutamyl-6-carboxy-L-lysyl-D-alanyl-D-alanine + di-trans,poly-cis-Undecaprenyl phosphate => Undecaprenyl-diphospho-N-acetylmuramoyl-L-alanyl-D-glutamyl-meso-2,6-diaminopimeloyl-D-alanyl-D-alanine. UDP-N-acetylmuramoyl-L-alanyl-D-glutamyl-6-carboxy-L-lysyl-D-alanyl-D-alanine + di-trans,poly-cis-Undecaprenyl phosphate <=> UMP + Undecaprenyl-diphospho-N-acetylmuramoyl-L-alanyl-D-glutamyl-meso-2,6-diaminopimeloyl-D-alanyl-D-alanine (R05630, EC 2.7.8.13). Catalysed by phospho-N-acetylmuramoyl-pentapeptide-transferase: MCB1EB_2045.
Undecaprenyl-diphospho-N-acetylmuramoyl-L-alanyl-D-glutamyl-meso-2,6-diaminopimeloyl-D-alanyl-D-alanine => Undecaprenyl-diphospho-N-acetylmuramoyl-(N-acetylglucosamine)-L-alanyl-D-glutamyl-meso-2,6-diaminopimeloyl-D-alanyl-D-alanine. Undecaprenyl-diphospho-N-acetylmuramoyl-L-alanyl-D-glutamyl-meso-2,6-diaminopimeloyl-D-alanyl-D-alanine + UDP-N-acetyl-alpha-D-glucosamine <=> Undecaprenyl-diphospho-N-acetylmuramoyl-(N-acetylglucosamine)-L-alanyl-D-glutamyl-meso-2,6-diaminopimeloyl-D-alanyl-D-alanine + UDP (R05032, EC 2.4.1.227). Catalysed by UDP-N-acetylglucosamine--N-acetylmuramyl-(pentapeptide) pyrophosphoryl-undecaprenol N-acetylglucosamine transferase: MCB1EB_2042.
UDP-N-acetyl-3-(1-carboxyvinyl)-D-glucosamine => UDP-N-acetylmuramate. UDP-N-acetylmuramate + NADP+ <=> UDP-N-acetyl-3-(1-carboxyvinyl)-D-glucosamine + NADPH + H+ (R03192, EC 1.3.1.98). Catalysed by UDP-N-acetylmuramate dehydrogenase: MCB1EB_2158.
D-Alanine <=> D-Alanyl-D-alanine. ATP + 2 D-Alanine <=> ADP + Orthophosphate + D-Alanyl-D-alanine (R01150, EC 6.3.2.4). Catalysed by D-alanine-D-alanine ligase: MCB1EB_2040.
trans,trans-Farnesyl diphosphate => di-trans,poly-cis-Undecaprenyl diphosphate. trans,trans-Farnesyl diphosphate + 8 Isopentenyl diphosphate <=> di-trans,poly-cis-Undecaprenyl diphosphate + 8 Diphosphate (R06447, EC 2.5.1.31). Catalysed by undecaprenyl diphosphate synthase: MCB1EB_0854.
di-trans,poly-cis-Undecaprenyl diphosphate => di-trans,poly-cis-Undecaprenyl phosphate. di-trans,poly-cis-Undecaprenyl diphosphate + H2O <=> di-trans,poly-cis-Undecaprenyl phosphate + Orthophosphate (R05627, EC 3.6.1.27). Catalysed by undecaprenyl-diphosphatase: MCB1EB_1774.

[Other genes on the map]
MCB1EB_1660: penicillin-binding protein [K05366; EC 2.4.99.28, 3.4.16.4]
MCB1EB_0272: penicillin-binding protein 1A [K05366; EC 2.4.99.28, 3.4.16.4]
MCB1EB_2262: penicillin-binding protein 2 [K05515; EC 3.4.16.4]
MCB1EB_2048: penicillin-binding protein 3 precursor pbp-3 [K03587; EC 3.4.16.4]
MCB1EB_2295: serine-type D-Ala-D-Ala carboxypeptidase [K07258; EC 3.4.16.4]
MCB1EB_1958: D-alanyl-D-alanine carboxypeptidase/D-alanyl-D-alanine-endopeptidase [K07259; EC 3.4.16.4, 3.4.21.-]
